# Flagellar assembly - Serratia nevei
KEGG pathway snev02040
Organism: Serratia nevei (Prokaryotes > Bacteria > Enterobacteria > Serratia)
Derived from the reference map by orthology, which does not show that the pathway is active here.
Class: Cellular Processes > Cell motility

## Genes
* fliE (OI978_17760): flagellar hook-basal body complex protein FliE [K02408]
* fliF (OI978_17755): flagellar basal-body MS-ring/collar protein FliF [K02409]
* fliG (OI978_17750): flagellar motor switch protein FliG [K02410]
* fliH (OI978_17745): flagellar assembly protein FliH [K02411]
* fliI (OI978_17740): flagellar protein export ATPase FliI [K02412; EC 7.4.2.8]
* fliJ (OI978_17735): flagellar export protein FliJ [K02413]
* OI978_17730: flagellar hook-length control protein FliK [K02414]
* fliL (OI978_17725): flagellar basal body-associated protein FliL [K02415]
* fliM (OI978_17720): flagellar motor switch protein FliM [K02416]
* fliN (OI978_17715): flagellar motor switch protein FliN [K02417]
* fliO (OI978_17710): flagellar biosynthetic protein FliO [K02418]
* fliP (OI978_17705): flagellar type III secretion system pore protein FliP [K02419]
* fliQ (OI978_17700): flagellar biosynthesis protein FliQ [K02420]
* fliR (OI978_17695): flagellar biosynthetic protein FliR [K02421]
* OI978_17585: flagellar protein FlhE [K03516]
* flhA (OI978_17580): flagellar biosynthesis protein FlhA [K02400]
* flhB (OI978_17575): flagellar biosynthesis protein FlhB [K02401]
* flgA (OI978_17615): flagellar basal body P-ring formation chaperone FlgA [K02386]
* flgB (OI978_17620): flagellar basal body rod protein FlgB [K02387]
* flgC (OI978_17625): flagellar basal body rod protein FlgC [K02388]
* flgD (OI978_17630): flagellar hook assembly protein FlgD [K02389]
* flgE (OI978_17635): flagellar hook protein FlgE [K02390]
* OI978_17640: flagellar basal body rod protein FlgF [K02391]
* flgG (OI978_17645): flagellar basal-body rod protein FlgG [K02392]
* flgH (OI978_17650): flagellar basal body L-ring protein FlgH [K02393]
* OI978_17655: flagellar basal body P-ring protein FlgI [K02394]
* flgJ (OI978_17660): flagellar assembly peptidoglycan hydrolase FlgJ [K02395]
* flgK (OI978_17670): flagellar hook-associated protein FlgK [K02396]
* flgL (OI978_17675): flagellar hook-associated protein FlgL [K02397]
* OI978_17800: FliC/FljB family flagellin [K02406]
* fliD (OI978_17795): flagellar filament capping protein FliD [K02407]
* fliS (OI978_17790): flagellar export chaperone FliS [K02422]
* fliT (OI978_17785): flagella biosynthesis regulatory protein FliT [K02423]
* motA (OI978_17515): flagellar motor stator protein MotA [K02556]
* motB (OI978_17520): flagellar motor protein MotB [K02557]
* flgM (OI978_17610): flagellar biosynthesis anti-sigma factor FlgM [K02398]
* flgN (OI978_17605): flagellar export chaperone FlgN [K02399]
* tcyJ (OI978_17820): cystine ABC transporter substrate-binding protein [K02424]
* fliZ (OI978_17810): flagella biosynthesis regulatory protein FliZ [K02425]
* rpoD (OI978_09760): RNA polymerase sigma factor RpoD [K03086]
* flhD (OI978_17505): flagellar transcriptional regulator FlhD [K02403]
* flhC (OI978_17510): flagellar transcriptional regulator FlhC [K02402]
* rpoN (OI978_09185): RNA polymerase factor sigma-54 [K03092]
* OI978_17805: RNA polymerase sigma factor FliA [K02405]
